Aromatic Compound degradation in Dactylosporangium aurantiacum NRRL B 8018
Subsystem of EMBL GEMs Dactylosporangium aurantiacum NRRL B 8018, a genome-scale metabolic model of Dactylosporangium aurantiacum NRRL B 8018. It holds 6 reactions and 4 genes.
The model file names no subsystems; reactions are grouped by the subsystem or pathway that their identifiers have in BiGG, VMH, KEGG or MetaCyc, so a group may be only a fragment of its pathway.

reaction | equation | compartment | EC | gene rule | PMID
Benzoylsuccinyl-CoA thiolase | CoA + 4 H+ + O-Succinylbenzoyl-CoA <-> Succinyl-CoA + Benzoyl-CoA | cytosol | - | - | -
Succinyl:benzoate CoA transferase | 4 H+ + Succinyl-CoA + Benzoate <-> Succinate + Benzoyl-CoA | cytosol | - | WP_033360053.1 | -
Succinyl:4-hydroxybenzoate CoA transferase | 4-Hydroxybenzoate + Succinyl-CoA <-> Succinate + 4 hydroxybenoyl CoA | cytosol | - | WP_033360053.1 | -
Benzyl alcohol dehydrogenase | NAD+ + Benzyl alcohol <-> H+ + NADH + Benzaldehyde | cytosol | 1.1.1.90 | WP_081970350.1 | -
Benzaldehyde dehydrogenase | H2O + NAD+ + Benzaldehyde -> 2 H+ + NADH + Benzoate | cytosol | 1.2.1.29 | WP_033364632.1 | -
VNDH 2 | H2O + NAD+ + 4-Hydroxybenzaldehyde -> 4-Hydroxybenzoate + 2 H+ + NADH | cytosol | 1.2.1.64 | WP_033364632.1 or WP_033365685.1 | -

Genes: WP_081970350.1, WP_033364632.1, WP_033360053.1, WP_033365685.1